Organism: Veronia nyctiphanis. Proteins placed by automatic annotation (unreviewed entries).

Member: thymidylate synthase (EC 2.1.1.45). Genes: thyA (CS022_07230, A0A4Q0YXD8)
  dUMP + (6R)-5,10-methylene-5,6,7,8-tetrahydrofolate = 7,8-dihydrofolate + dTMP [RHEA:12104]

Pathway: dTTP biosynthesis (pyrimidine metabolism) in Veronia nyctiphanis.
